# Bacterial secretion system - Thalassovita gelatinovora
KEGG pathway tgl03070
Organism: Thalassovita gelatinovora (Prokaryotes > Bacteria > Alphaproteobacteria > Thalassovita)
The steps and any description are KEGG's general ones. This genome's genes are matched to them by orthology.
Class: Environmental Information Processing > Membrane transport

Genes
HFZ77_17930: TolC family outer membrane protein [K12340]
HFZ77_10980: type II secretion system protein GspD [K02453]
HFZ77_10970: type II secretion system F family protein [K02455]
gspG (HFZ77_10925): type II secretion system major pseudopilin GspG [K02456]
HFZ77_10930: prepilin-type N-terminal cleavage/methylation domain-containing protein [K02457]
HFZ77_10935: prepilin-type N-terminal cleavage/methylation domain-containing protein [K02458]
HFZ77_10940: prepilin-type N-terminal cleavage/methylation domain-containing protein [K02459]
gspK (HFZ77_10945): type II secretion system minor pseudopilin GspK [K02460]
HFZ77_10950: hypothetical protein [K02461]
HFZ77_10975: type II/IV secretion system protein [K02454; EC 7.4.2.8]
secD (HFZ77_01465): protein translocase subunit SecD [K03072]
secF (HFZ77_01470): protein translocase subunit SecF [K03074]
secE (HFZ77_07985): preprotein translocase subunit SecE [K03073]
secG (HFZ77_17495): preprotein translocase subunit SecG [K03075]
secY (HFZ77_15395): preprotein translocase subunit SecY [K03076]
yajC (HFZ77_01460): preprotein translocase subunit YajC [K03210]
yidC (HFZ77_15675): membrane protein insertase YidC [K03217]
secA (HFZ77_11770): preprotein translocase subunit SecA [K03070; EC 7.4.2.8]
ftsY (HFZ77_05545): signal recognition particle-docking protein FtsY [K03110]
secB (HFZ77_11500): protein-export chaperone SecB [K03071]
ffh (HFZ77_14660): signal recognition particle protein [K03106; EC 3.6.5.4]
HFZ77_04655: Sec-independent protein translocase TatA [K03116]
tatB (HFZ77_04660): twin-arginine translocase subunit TatB [K03117]
tatC (HFZ77_04665): twin-arginine translocase subunit TatC [K03118]
